Dimethylallyl diphosphate biosynthesis in Flagellimonas eckloniae

Class: Isoprenoid biosynthesis. Proteins placed by automatic annotation (unreviewed entries).

Other members. Genes: AAY42_06815 (A0A0Q0WVV9)
